Organism: Aquitalea magnusonii H3, genome GCF_002217795.2 (Betaproteobacteria); 17 of 27 orthologous groups of one pathway present.

- FimT, Type IV pilus assembly protein FimT or FimU (COG4970): DLM_RS15010 (WP_269461332.1, 211 aa), DLM_RS18110 (WP_089083640.1, 187 aa), DLM_RS19185 (WP_089082617.1, 191 aa)
- GspE, Type II secretion system/type IV pilus assembly ATPase GspE/PulE/PilB (COG2804): DLM_RS00415 (WP_197715561.1, 564 aa)
- GspF, Type II secretion system/type IV pilus membrane platform protein GspF/PulF/PilC (COG1459): DLM_RS00420 (WP_089083787.1, 406 aa)
- GspL, Type II secretion system/type IV pilus alignment protein GspL/PulL/PilM (COG4972): DLM_RS17765 (WP_089083577.1, 370 aa)
- GspM, Type II secretion system/type IV pilus alignment protein GspM/PulM/PilN (COG3166): DLM_RS17770 (WP_089083578.1, 198 aa)
- ComE, Type II secretion system/DNA uptake membrane channel ComE/HofQ (COG4796): DLM_RS17785 (WP_089083581.1, 706 aa)
- PilO, Type II secretion system/type IV pilus alignment protein PilO (COG3167): DLM_RS17775 (WP_089083579.1, 207 aa)
- FimV, Type IV pilus assembly protein FimV (COG3170): DLM_RS12385 (WP_145985845.1, 899 aa), DLM_RS12390 (WP_231959848.1, 779 aa), DLM_RS17800 (WP_231959888.1, 127 aa)
- PilA, Type IV pilus major pilin PilA (COG4969): DLM_RS23930 (WP_089082805.1, 142 aa)
- PilE, Type IV pilus minor pilin/pseudopilin PilE (COG4968): DLM_RS18090 (WP_167467158.1, 140 aa), DLM_RS19160 (WP_089082618.1, 136 aa), DLM_RS21890 (WP_089083022.1, 142 aa), DLM_RS23735 (WP_089085684.1, 132 aa)
- PilF, Type IV pilus assembly pilotin PilF, contains TPR repeats (COG3063): DLM_RS02815 (WP_231960020.1, 247 aa), DLM_RS14050 (WP_089084591.1, 494 aa), DLM_RS17340 (WP_167467149.1, 619 aa)
- PilJ, PilJ domain of type IV pilus chemoreceptor PilJ (COG6004): DLM_RS08510 (WP_167467069.1, 939 aa)
- PilT, Type IV pilus retraction ATPase PilT/PilU (COG2805): DLM_RS20160 (WP_089082489.1, 345 aa)
- PilV, Type IV pilus minor pilin/pseudopilin PilV (COG4967): DLM_RS15005 (WP_089085681.1, 205 aa), DLM_RS18105 (WP_145985886.1, 137 aa), DLM_RS19180 (WP_167467169.1, 149 aa)
- PilW, Type IV pilus minor pilin/pseudopilin PilW (COG4966): DLM_RS15000 (WP_167467130.1, 321 aa), DLM_RS19175 (WP_089082524.1, 351 aa)
- PilX, Type IV pilus assembly protein PilX (COG4726): DLM_RS14995 (WP_089085682.1, 181 aa), DLM_RS18095 (WP_089083637.1, 229 aa), DLM_RS19170 (WP_089082525.1, 183 aa)
- PilY1, Type IV pilus tip-associated adhesin PilY1 (COG3419): DLM_RS14990 (WP_167467129.1, 770 aa), DLM_RS19165 (WP_089082526.1, 1374 aa)
Not found in this genome: EpsS (COG6003), GspC (COG3031), GspD (COG1450), GspN (COG6001), GspO (COG1989), GspO (COG2165), GspS (COG6002), PulJ (COG4795), PilX2 (COG6006), PilY2 (COG6005)

Pathway or system: Type II secretion/Type IV pili.
